Enterococcus rotai LMG 26678

Carbohydrate-active enzymes of this genome, by CAZy family (locus or protein name [GenBank protein]).
Taxonomy ID: 118060
Lineage: cellular organisms; Bacteria; Bacillati; Bacillota; Bacilli; Lactobacillales; Enterococcaceae; Enterococcus
Glycoside Hydrolases (GH) in 70 proteins; GlycosylTransferases (GT) in 27 proteins; Polysaccharide Lyases (PL) in 1 proteins; Carbohydrate Esterases (CE) in 2 proteins; Auxiliary Activitys (AA) in 2 proteins; Carbohydrate-Binding Modules (CBM) in 11 proteins

GH1 (19): ATZ35_00620 [ALS35711.1]; ATZ35_07840 [ALS37070.1]; ATZ35_09180 [ALS37324.1]; ATZ35_12045 [ALS37852.1]; ATZ35_09995 [ALS37469.1]; ATZ35_02555 [ALS36080.1]; ATZ35_15725 [ALS38543.1]; ATZ35_14690 [ALS38347.1]; ATZ35_00525 [ALS35693.1]; ATZ35_02255 [ALS36021.1]; ATZ35_07635 [ALS37032.1]; ATZ35_03760 [ALS36309.1]; ATZ35_05155 [ALS36569.1]; ATZ35_02905 [ALS36146.1]; ATZ35_02760 [ALS36119.1]; ATZ35_02745 [ALS36116.1]; ATZ35_02160 [ALS36002.1]; ATZ35_06150 [ALS36751.1]; ATZ35_06380 [ALS36794.1]
GH3 (4): ATZ35_12415 [ALS37918.1]; ATZ35_14790 [ALS38367.1]; ATZ35_02615 [ALS36091.1]; ATZ35_09235 [ALS38785.1]
GH4 (4): ATZ35_11650 [ALS37779.1]; ATZ35_08740 [ALS37241.1]; ATZ35_04695 [ALS36482.1]; ATZ35_13780 [ALS38177.1]
GH13 (5): ATZ35_10315 [ALS38796.1]; ATZ35_00215 [ALS35635.1]; ATZ35_07055 [ALS36924.1]; ATZ35_06490 [ALS36815.1]; ATZ35_06495 [ALS36816.1]
GH18 (2): ATZ35_01920 [ALS35954.1]; ATZ35_06835 (fragment) [ALS36881.1]
GH18+CBM5 (1): ATZ35_02775 [ALS36122.1]
GH20 (1): ATZ35_03415 [ALS36243.1]
GH23 (1): ATZ35_13465 [ALS38116.1]
GH25 (1): ATZ35_09385 [ALS37358.1]
GH32 (4): ATZ35_04590 [ALS36464.1]; ATZ35_10325 (fragment) [ALS37532.1]; ATZ35_01245 [ALS35830.1]; ATZ35_07065 [ALS36926.1]
GH35 (2): ATZ35_05970 [ALS36716.1]; ATZ35_02865 [ALS36140.1]
GH36 (1): ATZ35_07050 [ALS36923.1]
GH38 (2): ATZ35_14710 [ALS38351.1]; ATZ35_03425 [ALS36245.1]
GH65 (2): ATZ35_04415 [ALS36430.1]; ATZ35_06535 [ALS36823.1]
GH73 (4): ATZ35_13605 [ALS38144.1]; ATZ35_16025 [ALS38848.1]; ATZ35_14405 [ALS38292.1]; ATZ35_00055 [ALS35608.1]
GH73+CBM50 (1): ATZ35_13100 [ALS38046.1]
GH73+CBM50+CBM50 (1): ATZ35_02815 [ALS36130.1]
GH73+CBM50+CBM50+CBM50+CBM50+CBM50 (1): ATZ35_07785 [ALS37059.1]
GH85+CBM32 (1): ATZ35_03410 [ALS36242.1]
GH88 (1): ATZ35_05965 [ALS36715.1]
GH92 (1): ATZ35_03440 [ALS36248.1]
GH94 (1): ATZ35_12420 [ALS37919.1]
GH101 (1): ATZ35_02840 [ALS36135.1]
GH125 (2): ATZ35_14695 [ALS38348.1]; ATZ35_03430 [ALS36246.1]
GH154 (1): ATZ35_05955 [ALS36713.1]
GH170 (4): ATZ35_14130 [ALS38243.1]; ATZ35_12850 [ALS37999.1]; ATZ35_08020 [ALS37105.1]; ATZ35_10810 [ALS37623.1]
GHnc (1): ATZ35_00070 [ALS35611.1]
GT1 (1): ATZ35_01740 [ALS35921.1]
GT2 (9): ATZ35_01625 [ALS35898.1]; ATZ35_15895 [ALS38576.1]; ATZ35_09285 [ALS37341.1]; ATZ35_09340 [ALS38786.1]; ATZ35_09280 [ALS37340.1]; ATZ35_09275 [ALS37339.1]; ATZ35_09315 [ALS37347.1]; ATZ35_08165 [ALS37133.1]; ATZ35_09370 [ALS38788.1]
GT2+GT2 (1): ATZ35_09345 [ALS37352.1]
GT4 (7): ATZ35_01395 [ALS35859.1]; ATZ35_01545 (fragment) [ALS35882.1]; ATZ35_01390 [ALS35858.1]; ATZ35_02480 [ALS36065.1]; ATZ35_01540 [ALS35881.1]; ATZ35_01560 [ALS35885.1]; ATZ35_09365 [ALS37355.1]
GT5 (1): ATZ35_11490 (fragment) [ALS37749.1]
GT28 (1): ATZ35_08970 [ALS37284.1]
GT51 (3): ATZ35_06840 [ALS36882.1]; ATZ35_11180 [ALS37692.1]; ATZ35_12230 [ALS37886.1]
GT119 (2): ATZ35_14240 [ALS38264.1]; ATZ35_15325 [ALS38466.1]
GT122 (1): ATZ35_09380 [ALS37357.1]
GTnc (1): ATZ35_01550 [ALS35883.1]
PL8 (1): ATZ35_06015 [ALS36724.1]
CE4 (1): ATZ35_05570 [ALS36648.1]
CE9 (1): ATZ35_04435 [ALS36434.1]
AA10 (1): ATZ35_01915 [ALS38730.1]
AA10+CBM5 (1): ATZ35_06460 [ALS36809.1]
CBM13 (1): ATZ35_06680 [ALS36851.1]
CBM34+GH13 (1): ATZ35_06500 [ALS36817.1]
CBM50 (3): ATZ35_02560 [ALS36081.1]; ATZ35_08095 [ALS37120.1]; ATZ35_02805 [ALS36128.1]